MapMan bin: Lipid metabolism > lipid trafficking > endoplasmic reticulum-plastid lipid transfer > long-chain acyl-CoA synthetase (LACS9)
Species: Oryza sativa ssp. indica
Database: MapMan bin assignment (PLAZA 5.0)
Identifier: 5.8.2.5
Parent bin: Lipid metabolism > lipid trafficking > endoplasmic reticulum-plastid lipid transfer

Genes assigned to this bin (3):
- OsR498G0510474100.01
- OsR498G1119484100.01
- OsR498G1221017900.01
